1544413.3 (emmamglass/ProbioticsAndWomensHealth): Nitrogen metabolism
Organism: Corynebacterium lowii
4 reactions and 8 genes.
The model file names no subsystems; reactions are grouped by the subsystem or pathway that their identifiers have in BiGG, VMH, KEGG or MetaCyc, so a group may be only a fragment of its pathway.
Gene identifiers with a prefix, such as cdb:CDBH8_1365, appear to be sequence matches in KEGG and can belong to other species.

1. ethylnitronate:oxygen 2-oxidoreductase (nitrite-forming), EC 1.13.12.16
   Ethylnitronate + O2 + H+ + FMNH2 ⇌ Acetaldehyde + Nitrite + H2O + FMN  (cytosol)
   Genes: cdb:CDBH8_1365 or chn:A605_04690

2. reduced ferredoxin:dinitrogen oxidoreductase (ATP-hydrolysing), EC 1.18.6.1
   N2 + 8 Reducedferredoxin + 16 H2O + 16 ATP ⇌ 8 Oxidizedferredoxin + H2 + 16 ADP + 16 Phosphate + 2 NH3 + 6 H+  (cytosol)
   Genes: dku:Desku_2205

3. Cyanate Lyase, EC 4.2.1.104
   Cyanate + H+ + H2CO3 ⇌ CO2 + Carbamate  (cytosol)
   Genes: rcr:NCTC10994_03188

4. ATP:carbamate phosphotransferase, EC 2.7.2.2
   Carbamate + ATP ⇌ Carbamoylphosphate + ADP  (cytosol)
   Genes: eyy:EGYY_18950 or haxi:HAALTHF_04080n or caz:CARG_05225 or cpeg:CPELA_05145